One subsystem of 16bestgem Pythium ultimum, a genome-scale metabolic model of Globisporangium ultimum: 3 reactions and 10 genes.

1. collagen proline hydroxylase
   a [procollagen]-L-proline + 2-oxoglutarate + dioxygen => a [procollagen] trans 4-hyroxy-L-proline + succinate + CO2  (cytosol)
   Genes: (PYU1_T014812) or (PYU1_T009620) or (PYU1_T003087) or (PYU1_T003661 and PYU1_T007353 and PYU1_T007346) or (PYU1_T013459) or (PYU1_T001753)

2. 2-O-alpha-D-glucopyranosyl-5-O-alpha-D-galactopyranosylhydroxy-L-lysine glucohydrolase
   a [procollagen]-(5R)-5-O-[α-D-glucosyl-(1→2)-β-D-galactosyl]-5-hydroxy-L-lysine + H2O => a [procollagen]-(5R)-5-O-(β-D-galactosyloxy)-L-lysine + D-glucopyranose  (cytosol)
   Genes: PYU1_T008251

3. UDP galactose-collagen galactosyltransferase
   a [procollagen]-(5R)-5-hydroxy-L-lysine + UDP-α-D-galactose => a [procollagen]-(5R)-5-O-(β-D-galactosyloxy)-L-lysine + H+ + UDP  (cytosol)
   Genes: PYU1_T014116

Subsystem: procollagen hydroxylation and glycosylation